Organism: Micromonas commoda
Source: MapMan bin assignment (PLAZA 5.0)

Genes assigned to this bin (1):
- MCO12G379

MapMan bin: Nucleotide metabolism > purines > ribonucleotide (RN) anabolism > N-succinyl 5-aminoimidazole-4-carboxamide RN synthase
Identifier: 6.1.1.7
Parent bin: Nucleotide metabolism > purines > ribonucleotide (RN) anabolism
